# Polyamine metabolism > putrescine biosynthesis > cytosolic pathway

Organism: Aquilegia oxysepala
Source: MapMan bin assignment (PLAZA 5.0)

Polyamine metabolism > putrescine biosynthesis > cytosolic pathway > ornithine decarboxylase (5):
Aqoxy2G02302, Aqoxy2G02303, Aqoxy5G01089, Aqoxy5G01091, Aqoxy6G01920

Identifier: 8.1.2
Parent bin: Polyamine metabolism > putrescine biosynthesis
Child terms with annotated genes: Polyamine metabolism > putrescine biosynthesis > cytosolic pathway > ornithine decarboxylase (5)
